# beta-Alanine metabolism - Arachidicoccus terrestris
KEGG pathway atee00410
Organism: Arachidicoccus terrestris (Prokaryotes > Bacteria > Bacteroidota > Arachidicoccus)
Genes are placed on KEGG's reference pathway by orthology. The organism may not use every step.
Class: Metabolism > Metabolism of other amino acids

Reactions
- Propenoyl-CoA <=> 3-Hydroxypropionyl-CoA. 3-Hydroxypropionyl-CoA <=> Propenoyl-CoA + H2O (R03045, EC 4.2.1.17). Catalysed by 3-hydroxyacyl-CoA dehydrogenase / enoyl-CoA hydratase / 3-hydroxybutyryl-CoA epimerase: K9M52_06435.
- beta-Alanine => Pantothenate. ATP + (R)-Pantoate + beta-Alanine <=> AMP + Diphosphate + Pantothenate (R02473, EC 6.3.2.1). Catalysed by pantoate--beta-alanine ligase: panC (K9M52_05330).
- L-Aspartate => beta-Alanine. L-Aspartate <=> beta-Alanine + CO2 (R00489, EC 4.1.1.11). Catalysed by aspartate 1-decarboxylase: K9M52_13490.
